# Selenocompound metabolism - Pyrobaculum aerophilum
KEGG pathway pai00450
Organism: Pyrobaculum aerophilum (Prokaryotes > Archaea > Thermoproteota > Pyrobaculum)
Projected from a reference pathway through KEGG orthologs, so not all of it need apply to this organism.
Class: Metabolism > Metabolism of other amino acids

[Reactions]
* Selenate => Adenylyl selenate. ATP + Selenate <=> Diphosphate + Adenylyl selenate (R04929, EC 2.7.7.4). Catalysed by sulfate adenylyltransferase: PAE2609.
* L-Selenocysteine => L-Selenocystathionine. O-Phosphorylhomoserine + L-Selenocysteine <=> L-Selenocystathionine + Orthophosphate (R04944, EC 2.5.1.48). Catalysed by cystathionine gamma-synthase: PAE2420.
* Selenohomocysteine => L-Selenomethionine. Selenohomocysteine + 5-Methyltetrahydropteroyltri-L-glutamate <=> L-Selenomethionine + Tetrahydropteroyltri-L-glutamate (R09365, EC 2.1.1.14). Catalysed by 5-methyltetrahydropteroyltriglutamate--homocysteine methyltransferase: PAE3655.
* L-Selenomethionine => Selenomethionyl-tRNA(Met). ATP + L-Selenomethionine + tRNA(Met) <=> AMP + Diphosphate + Selenomethionyl-tRNA(Met) (R04773, EC 6.1.1.10). Catalysed by methionyl-tRNA synthetase: PAE2940.
* L-Selenocysteine => L-Selenocystathionine. O-Succinyl-L-homoserine + L-Selenocysteine <=> L-Selenocystathionine + Succinate (R04946, EC 2.5.1.48). Catalysed by cystathionine gamma-synthase: PAE2420.
* Selenite => Hydrogen selenide. Hydrogen selenide + 3 NADP+ + 3 H2O <=> Selenite + 3 NADPH + 5 H+ (R03596, EC 1.8.1.9). Catalysed by thioredoxin reductase (NADPH): PAE1725, PAE2744.
* Methylselenic acid => Methaneselenol. 2 NADPH + 2 H+ + Methylselenic acid <=> 2 NADP+ + 2 H2O + Methaneselenol (R09372, EC 1.8.1.9). Catalysed by thioredoxin reductase (NADPH): PAE1725, PAE2744.
